A KEGG organism pathway
Organism: Crystallibacter crystallopoietes (Prokaryotes > Bacteria > Actinomycetota > Crystallibacter)
The steps and any description are KEGG's general ones. This genome's genes are matched to them by orthology.

Reaction sequence 1 (genes listed for only part of it)
(1) Sulfate <=> Adenylyl sulfate. ATP + Sulfate <=> Diphosphate + Adenylyl sulfate (R00529, EC 2.7.7.4). Catalysed by sulfate adenylyltransferase subunit 1: AC20117_02190; sulfate adenylyltransferase subunit 2: AC20117_02195.
(2) Adenylyl sulfate => 3'-Phosphoadenylyl sulfate. Reaction R00509. No gene is listed for this step.
(3) 3'-Phosphoadenylyl sulfate => Sulfite. Thioredoxin + 3'-Phosphoadenylyl sulfate <=> Thioredoxin disulfide + Sulfite + Adenosine 3',5'-bisphosphate (R02021, EC 1.8.4.8). Catalysed by phosphoadenosine phosphosulfate reductase: AC20117_02200.
(4) Sulfite <=> Hydrogen sulfide. Hydrogen sulfide + 6 Oxidized ferredoxin + 3 H2O <=> Sulfite + 6 Reduced ferredoxin + 6 H+ (R00859, EC 1.8.7.1). Catalysed by sulfite reductase (ferredoxin): AC20117_02205.

Further reactions
L-Serine => O-Acetyl-L-serine. L-Serine + Acetyl-CoA <=> O-Acetyl-L-serine + CoA (R00586, EC 2.3.1.30). Catalysed by serine O-acetyltransferase: AC20117_06025, AC20117_19935.
O-Succinyl-L-homoserine + Hydrogen sulfide => Succinate + L-Homocysteine. O-Succinyl-L-homoserine + Hydrogen sulfide <=> L-Homocysteine + Succinate (R01288, EC 2.5.1.48, 2.5.1.-). Catalysed by cystathionine gamma-synthase: AC20117_01950, AC20117_10290; O-succinylhomoserine sulfhydrylase: AC20117_02940.
Hydrogen sulfide => Polysulfide. n Hydrogen sulfide + n Quinone <=> Polysulfide + n Hydroquinone (R10152, EC 1.8.5.4). Catalysed by sulfide:quinone oxidoreductase: AC20117_09580.
Thiosulfate => Sulfite. Thiosulfate + Cyanide ion <=> Sulfite + Thiocyanate (R01931, EC 2.8.1.1). Catalysed by thiosulfate/3-mercaptopyruvate sulfurtransferase: AC20117_17755, AC20117_21810.
L-Homoserine => O-Succinyl-L-homoserine. Succinyl-CoA + L-Homoserine <=> CoA + O-Succinyl-L-homoserine (R01777, EC 2.3.1.46). Catalysed by homoserine O-acetyltransferase/O-succinyltransferase: AC20117_16290.
Alkanesulfonate => Sulfite. Alkanesulfonate + Reduced FMN + Oxygen <=> Aldehyde + FMN + Sulfite + H2O (R07210, EC 1.14.14.5). Catalysed by FMN reductase: AC20117_11135, AC20117_13305.
Dimethyl sulfone => Methanesulfonic acid. Dimethyl sulfone + 2 Reduced FMN + 2 Oxygen <=> Methanesulfonic acid + Formaldehyde + 2 FMN + 2 H2O (R10203, EC 1.14.14.35). Catalysed by dimethylsulfone monooxygenase: AC20117_08365.
Methanesulfonic acid => Sulfite. Methanesulfonic acid + Reduced FMN + Oxygen <=> FMN + Sulfite + H2O + Formaldehyde (R10206, EC 1.14.14.34, 1.14.14.5). Catalysed by FMN reductase: AC20117_11135, AC20117_13305.

Other genes on the map
AC20117_02185: sulfonate ABC transporter substrate-binding protein [K15553]
AC20117_08385: ABC transporter substrate-binding protein [K15553]
AC20117_02175: sulfate ABC transporter permease [K15554]
AC20117_08380: nitrate ABC transporter permease [K15554]
AC20117_02180: sulfate ABC transporter ATP-binding protein [K15555; EC 7.6.2.14]
AC20117_08390: ABC transporter [K15555; EC 7.6.2.14]
AC20117_19930: cysteine synthase

The pathway described above: Sulfur metabolism - Crystallibacter crystallopoietes
KEGG pathway acry00920
Class: Metabolism > Energy metabolism

Modules complete in this genome
Cysteine biosynthesis, serine => cysteine (M00021)
